MapMan bin: Redox homeostasis
Species: Brachypodium distachyon
Database: MapMan bin assignment (PLAZA 5.0)
Identifier: 10
Child terms with annotated genes: Redox homeostasis > controlled reactive oxygen generation (10); Redox homeostasis > enzymatic reactive oxygen scavenging (15); Redox homeostasis > glutathione-based redox regulation (78); Redox homeostasis > thiol-based redox regulation (42); Redox homeostasis > ascorbate-based redox regulation (51); Redox homeostasis > tocopherol biosynthesis (12)

Redox homeostasis > controlled reactive oxygen generation (10):
LOC100826490 LOC100827423 LOC100827961 LOC100830349 LOC100831541 LOC100833067 LOC100841738 LOC100843653 LOC100845586 LOC100846836

Redox homeostasis > enzymatic reactive oxygen scavenging (15):
- LOC100823240 (phospholipid hydroperoxide glutathione peroxidase 1, chloroplastic)
- LOC100825602 (superoxide dismutase [Mn] 3.1, mitochondrial)
- LOC100826475 (superoxide dismutase [Fe] 2, chloroplastic)
- LOC100826491 (catalase-1)
- LOC100827410 (probable glutathione peroxidase 4)
- LOC100828127 (superoxide dismutase [Cu-Zn] 2)
- LOC100829599 (probable phospholipid hydroperoxide glutathione peroxidase)
- LOC100831056 (superoxide dismutase [Cu-Zn], chloroplastic)
- LOC100832728 (probable phospholipid hydroperoxide glutathione peroxidase)
- LOC100833344 (copper chaperone for superoxide dismutase, chloroplastic)
- LOC100838250 (superoxide dismutase [Fe] 1, chloroplastic)
- LOC100839582 (catalase isozyme 1)
- LOC100840092 (superoxide dismutase [Cu-Zn] 4A)
- LOC100840484 (probable phospholipid hydroperoxide glutathione peroxidase 6, mitochondrial)
- LOC100846426 (catalase isozyme 2)

Redox homeostasis > glutathione-based redox regulation (78):
- Bradi1g00200
- Bradi1g06452
- Bradi1g66036
- Bradi1g76061
- Bradi2g41093
- Bradi3g31720
- Bradi3g31737
- Bradi3g31810
- Bradi3g31827
- Bradi3g31880
- Bradi4g40177
- LOC100821193 (probable glutathione S-transferase GSTU6)
- LOC100821634 (glutathione S-transferase zeta class)
- LOC100822632 (probable glutathione S-transferase GSTU6)
- LOC100824517 (nitrilase-like protein 2)
- LOC100825008 (probable glutathione S-transferase GSTU6)
- LOC100825619 (probable glutathione S-transferase GSTU6)
- LOC100827274 (glutathione S-transferase 4)
- LOC100827570 (probable glutathione S-transferase GSTU6)
- LOC100828479 (probable glutathione S-transferase GSTF1)
- LOC100828712 (probable glutathione S-transferase GSTU6)
- LOC100829746 (glutathione transferase GST 23)
- LOC100830692 (probable glutathione S-transferase)
- LOC100830816 (glutathione S-transferase 3)
- LOC100831129 (glutathione S-transferase 1)
- LOC100832571 (gamma-glutamylcyclotransferase 2-2)
- LOC100832817 (glutathione S-transferase)
- LOC100832823 (probable glutathione S-transferase GSTU6)
- LOC100833367 (glutathione transferase GST 23)
- LOC100833443 (glutathione S-transferase)
- LOC100833508 (glutathione synthetase, chloroplastic)
- LOC100833954 (gamma-glutamylcyclotransferase 2-3)
- LOC100834887 (probable glutathione S-transferase GSTU1)
- LOC100835012 (probable glutathione S-transferase GSTF1)
- LOC100835322 (glutathione S-transferase 4)
- LOC100835328 (glutathione transferase GST 23)
- LOC100836544 (probable glutathione S-transferase GSTU6)
- LOC100836613 (glutathione S-transferase U24)
- LOC100837288 (probable glutathione S-transferase GSTF2)
- LOC100837377 (glutathione S-transferase 4)
- LOC100837579 (glutathione S-transferase F10)
- LOC100837592 (probable glutathione S-transferase GSTF1)
- LOC100837677 (glutathione S-transferase 4)
- LOC100837682 (glutamate--cysteine ligase B, chloroplastic)
- LOC100837821 (glutathione synthetase, chloroplastic)
- LOC100838286 (probable glutathione S-transferase GSTF1)
- LOC100838434 (glutathione S-transferase TCHQD)
- LOC100838584 (probable glutathione S-transferase GSTF1)
- LOC100838684 (probable glutathione S-transferase GSTU6)
- LOC100838691 (glutathione S-transferase 4)
- LOC100839233 (mucin-19)
- LOC100840147 (glutathione synthetase, chloroplastic)
- LOC100841117 (probable glutathione S-transferase GSTU6)
- LOC100841218 (probable glutathione S-transferase GSTF1)
- LOC100841559 (probable glutathione S-transferase GSTU6)
- LOC100841867 (uncharacterized LOC100841867)
- LOC100841993 (probable glutathione S-transferase GSTU6)
- LOC100842114 (glutathione S-transferase T1)
- LOC100842469 (probable glutathione S-transferase GSTU6)
- LOC100842742 (glutathione S-transferase U8)
- LOC100842777 (uncharacterized LOC100842777)
- LOC100842836 (glutathione S-transferase 3)
- LOC100842990 (protein IN2-1 homolog B)
- LOC100843078 (probable glutathione S-transferase GSTU6)
- LOC100843120 (probable glutathione S-transferase GSTU6)
- LOC100843141 (glutathione S-transferase 3)
- LOC100843347 (glutathione S-transferase U8)
- LOC100843378 (uncharacterized LOC100843378)
- LOC100844487 (uncharacterized LOC100844487)
- LOC100844756 (glutathione transferase GST 23)
- LOC100844797 (probable glutathione S-transferase GSTU6)
- LOC100846270 (protein IN2-1 homolog A)
- LOC100846543 (glutathione S-transferase F10)
- LOC100846577 (probable glutathione S-transferase GSTU6)
- LOC100846854 (glutathione S-transferase F8, chloroplastic)
- LOC104583686 (5-oxoprolinase)
- LOC112268493 (probable glutathione S-transferase GSTU6)
- LOC112270028 (probable glutathione S-transferase GSTU1)

Redox homeostasis > thiol-based redox regulation (42):
LOC104582621, LOC100835702, LOC100834089, LOC100842398, LOC100844889, LOC100825640, LOC100829876, LOC100836870, LOC100841918, LOC100834317, LOC100832487, LOC100836377, LOC100830706, LOC100821892, LOC100822538, LOC100823775, LOC100843275, LOC100824054, LOC100832336, LOC100826016, Bradi3g00227, LOC100831982, LOC100825204, LOC100825953, LOC100821992,
LOC100833847, LOC100832637, LOC100841666, LOC100826346, LOC100826761, LOC100826053, LOC100824310, LOC100837204, LOC104582636, LOC100828640, LOC100823900, LOC100845975, LOC100825075, LOC100823442, LOC100832744, LOC100829068, LOC100823222

Redox homeostasis > ascorbate-based redox regulation (51):
LOC100840848, LOC100836984, LOC100843298, LOC100822211, LOC100826361, LOC104583522, LOC100824001, LOC100825974, Bradi2g10435, LOC100842611, LOC100836968, LOC100838967, LOC100831503, LOC100838729, LOC100831264, LOC100844148, LOC100846108, LOC100842035, Bradi3g19377, PMM, LOC100843203, LOC100838031, LOC100824740, LOC112268589, LOC100845313,
LOC100825789, LOC100824698, LOC100836159, LOC100844691, LOC100840029, LOC100824394, LOC100828614, LOC100834653, LOC100835530, LOC104583572, LOC100823986, LOC100830397, LOC100823882, LOC100836915, LOC100824332, Bradi3g13715, LOC100839539, LOC100826086, LOC100842186, LOC100840661, LOC100823694, LOC100824967, LOC100832197, LOC100833569, LOC100839560,
LOC100833703

Redox homeostasis > tocopherol biosynthesis (12):
- LOC100826738 (probable phytol kinase 2, chloroplastic)
- Bradi3g10250
- LOC100838535 (probable phytol kinase 2, chloroplastic)
- LOC100837610 (2-methyl-6-phytyl-1,4-hydroquinone methyltransferase 2, chloroplastic)
- LOC100831760 (2-methyl-6-phytyl-1,4-hydroquinone methyltransferase 2, chloroplastic)
- LOC100841334 (4-hydroxyphenylpyruvate dioxygenase)
- LOC100840598 (homogentisate geranylgeranyltransferase)
- LOC100836877 (probable tocopherol O-methyltransferase, chloroplastic)
- LOC100821283 (probable homogentisate phytyltransferase 1, chloroplastic)
- LOC100839061 (probable phytol kinase, chloroplastic)
- LOC100824928 (4-hydroxyphenylpyruvate dioxygenase)
- LOC100836029 (protein VTE6, chloroplastic)
